Organism: Streptomyces wuyuanensis. Proteins placed by automatic annotation (unreviewed entries).

Sub-pathway: GDP-L-fucose from GDP-alpha-D-mannose
Step 2 of 2: GDP-L-fucose synthase (EC 1.1.1.271). Genes: fcl (SAMN05444921_101534, A0A1G9N9V3)
  GDP-beta-L-fucose + NADP(+) = GDP-4-dehydro-alpha-D-rhamnose + NADPH + H(+) [RHEA:18885]

Pathway: GDP-L-fucose biosynthesis via de novo pathway (nucleotide-sugar biosynthesis) in Streptomyces wuyuanensis.
